Organism: Cicer arietinum
Source: PlantRegMap
Method: promoter motif matches that lie in conserved elements or pass the FunTFBS conservation filter

Targets with a functional binding site (FunTFBS) (10):
LOC101489389 LOC101505909 LOC101498579 LOC101495104 LOC101496033 LOC101493974 LOC101491164 LOC101504196 LOC101492264 TRNAV-UAC

Targets with a motif in a conserved element (47):
LOC101509178, LOC101510653, LOC101504465, LOC101494409, LOC101491458, LOC105851732, LOC101502604, LOC101515678, LOC101509310, LOC101502490, LOC101489861, LOC101512769, LOC101508591, LOC101509752, ndhE, LOC101507307, LOC101492633, LOC101511166, LOC101500668, LOC101496441, LOC101497238, LOC101492395, LOC101493787, LOC101490927, LOC101496595,
LOC101504405, LOC101503102, LOC101491399, LOC101502665, LOC101510779, LOC105852402, LOC101501164, LOC101503471, LOC101495214, LOC101506977, TRNAR-UCG, LOC101509586, LOC101512121, LOC101511736, LOC101504019, LOC101488801, LOC101503196, LOC101493037, LOC101488502, LOC101500550, LOC101492987, LOC101490461

Regulon: LOC101507938 targets
Product: squamosa promoter-binding-like protein 13A
